Organism: Quercus lobata
Source: MapMan bin assignment (PLAZA 5.0)

Genes assigned to this bin (2):
- QL09p054497
- QL12p002363

MapMan bin: RNA processing > pre-mRNA splicing > spliceosome-associated non-snRNP MOS4-associated complex (MAC) > associated components > component ISY1/MAC8
Identifier: 16.2.5.2.4
Parent bin: RNA processing > pre-mRNA splicing > spliceosome-associated non-snRNP MOS4-associated complex (MAC) > associated components
